Regulon: Zpz_sc00097.1.g00820.1.sm.mkhc targets (part 11 of 14)
Species: Zoysia pacifica
Database: PlantRegMap

Genes with the motif in their promoter, continued:
Zpz_sc04051.1.g00060.1.sm.mk, Zpz_sc01409.1.g00050.1.sm.mkhc, Zpz_sc01359.1.g00040.1.sm.mk, Zpz_sc00274.1.g00120.1.sm.mkhc, Zpz_sc02335.1.g00070.1.am.mk, Zpz_sc00407.1.g00250.1.sm.mkhc, Zpz_sc02425.1.g00040.1.sm.mk, Zpz_sc01930.1.g00040.1.sm.mk, Zpz_sc00124.1.g00390.1.sm.mk, Zpz_sc01258.1.g00110.1.am.mkhc, Zpz_sc02448.1.g00100.1.sm.mk, Zpz_sc02796.1.g00120.1.sm.mk, Zpz_sc00733.1.g00250.1.am.mk, Zpz_sc03929.1.g00020.1.sm.mkhc, Zpz_sc00045.1.g00120.1.am.mk, Zpz_sc03844.1.g00020.1.sm.mk, Zpz_sc00471.1.g00350.1.sm.mk, Zpz_sc00372.1.g00060.1.sm.mkhc, Zpz_sc00088.1.g00470.1.sm.mk, Zpz_sc01428.1.g00010.1.sm.mk, Zpz_sc02243.1.g00080.1.am.mk, Zpz_sc04057.1.g00010.1.am.mk, Zpz_sc00498.1.g00080.1.am.mkhc, Zpz_sc00527.1.g00100.1.am.mkhc, Zpz_sc00174.1.g00080.1.sm.mk,
Zpz_sc00393.1.g00170.1.sm.mkhc, Zpz_sc00023.1.g00090.1.am.mk, Zpz_sc03621.1.g00030.1.sm.mk, Zpz_sc00238.1.g00360.1.am.mkhc, Zpz_sc00420.1.g00080.1.am.mk, Zpz_sc00279.1.g00500.1.sm.mkhc, Zpz_sc00202.1.g00200.1.am.mk, Zpz_sc01587.1.g00120.1.sm.mkhc, Zpz_sc01745.1.g00100.1.am.mk, Zpz_sc00230.1.g00040.1.am.mk, Zpz_sc01174.1.g00030.1.sm.mkhc, Zpz_sc00662.1.g00070.1.sm.mk, Zpz_sc00007.1.g01210.1.sm.mk, Zpz_sc00655.1.g00200.1.sm.mk, Zpz_sc00011.1.g00810.1.es.mkhc, Zpz_sc02394.1.g00050.1.sm.mkhc, Zpz_sc00734.1.g00010.1.am.mk, Zpz_sc00001.1.g01530.1.am.mk, Zpz_sc00727.1.g00070.1.sm.mk, Zpz_sc00131.1.g00160.1.sm.mk, Zpz_sc00668.1.g00170.1.sm.mk, Zpz_sc00389.1.g00250.1.am.mk, Zpz_sc00924.1.g00040.1.am.mk, Zpz_sc04051.1.g00020.1.sm.mk, Zpz_sc00854.1.g00210.1.sm.mkhc,
Zpz_sc00889.1.g00210.1.am.mkhc, Zpz_sc00073.1.g00190.1.am.mk, Zpz_sc00226.1.g00030.1.am.mk, Zpz_sc01230.1.g00060.1.sm.mk, Zpz_sc01694.1.g00090.1.am.mk, Zpz_sc00025.1.g00190.1.sm.mkhc, Zpz_sc02232.1.g00150.1.am.mk, Zpz_sc02209.1.g00030.1.am.mk, Zpz_sc01893.1.g00140.1.am.mk, Zpz_sc01986.1.g00050.1.sm.mkhc, Zpz_sc00046.1.g00370.1.am.mkhc, Zpz_sc02080.1.g00040.1.am.mk, Zpz_sc01901.1.g00150.1.am.mk, Zpz_sc00580.1.g00190.1.am.mkhc, Zpz_sc01272.1.g00150.1.sm.mkhc, Zpz_sc00002.1.g00090.1.sm.mk, Zpz_sc02593.1.g00100.1.sm.mk, Zpz_sc02240.1.g00070.1.sm.mk, Zpz_sc03660.1.g00040.1.sm.mk, Zpz_sc02016.1.g00130.1.sm.mkhc, Zpz_sc01256.1.g00170.1.sm.mk, Zpz_sc00209.1.g00240.1.sm.mk, Zpz_sc02403.1.g00040.1.es.mkhc, Zpz_sc01334.1.g00060.1.sm.mkhc, Zpz_sc01630.1.g00090.1.sm.mkhc,
Zpz_sc00484.1.g00100.1.sm.mkhc, Zpz_sc04059.1.g00030.1.sm.mk, Zpz_sc03054.1.g00030.1.sm.mk, Zpz_sc02790.1.g00010.1.sm.mkhc, Zpz_sc02442.1.g00040.1.am.mkhc, Zpz_sc00957.1.g00190.1.sm.mk, Zpz_sc01081.1.g00100.1.sm.mk, Zpz_sc01225.1.g00170.1.am.mk, Zpz_sc05576.1.g00010.1.am.mk, Zpz_sc02957.1.g00070.1.am.mk, Zpz_sc00652.1.g00180.1.sm.mk, Zpz_sc01829.1.g00050.1.sm.mk, Zpz_sc00227.1.g00380.1.am.mk, Zpz_sc00168.1.g00180.1.am.mk, Zpz_sc03632.1.g00040.1.sm.mkhc, Zpz_sc00409.1.g00040.1.sm.mk, Zpz_sc00644.1.g00340.1.am.mkhc, Zpz_sc02657.1.g00050.1.sm.mkhc, Zpz_sc00580.1.g00300.1.sm.mkhc, Zpz_sc00349.1.g00270.1.am.mk, Zpz_sc03067.1.g00010.1.am.mkhc, Zpz_sc00585.1.g00350.1.sm.mkhc, Zpz_sc01612.1.g00200.1.sm.mkhc, Zpz_sc00917.1.g00030.1.sm.mkhc, Zpz_sc00572.1.g00060.1.am.mk,
Zpz_sc00999.1.g00040.1.sm.mkhc, Zpz_sc00394.1.g00210.1.sm.mkhc, Zpz_sc01707.1.g00150.1.am.mkhc, Zpz_sc04393.1.g00070.1.am.mk, Zpz_sc00127.1.g00400.1.sm.mk, Zpz_sc03180.1.g00010.1.sm.mk, Zpz_sc01519.1.g00080.1.sm.mk, Zpz_sc00382.1.g00420.1.sm.mkhc, Zpz_sc00282.1.g00170.1.sm.mk, Zpz_sc04737.1.g00020.1.sm.mkhc, Zpz_sc01119.1.g00020.1.am.mkhc, Zpz_sc01240.1.g00130.1.sm.mk, Zpz_sc00534.1.g00230.1.sm.mk, Zpz_sc00543.1.g00140.1.am.mk, Zpz_sc00724.1.g00020.1.sm.mk, Zpz_sc00083.1.g00420.1.sm.mkhc, Zpz_sc00251.1.g00250.1.am.mkhc, Zpz_sc01281.1.g00140.1.am.mk, Zpz_sc03156.1.g00010.1.am.mk, Zpz_sc02246.1.g00060.1.sm.mk, Zpz_sc00227.1.g00440.1.am.mk, Zpz_sc01552.1.g00150.1.es.mkhc, Zpz_sc01676.1.g00200.1.am.mkhc, Zpz_sc06272.1.g00010.1.am.mk, Zpz_sc00003.1.g00150.1.sm.mkhc,
Zpz_sc00459.1.g00010.1.am.mk, Zpz_sc04720.1.g00020.1.sm.mk, Zpz_sc00258.1.g00270.1.am.mk, Zpz_sc01649.1.g00050.1.am.mk, Zpz_sc06603.1.g00010.1.am.mk, Zpz_sc03183.1.g00020.1.sm.mkhc, Zpz_sc00749.1.g00020.1.am.mk, Zpz_sc00822.1.g00110.1.am.mkhc, Zpz_sc00229.1.g00040.1.am.mk, Zpz_sc00091.1.g00310.1.am.mkhc, Zpz_sc00053.1.g00530.1.sm.mk, Zpz_sc00399.1.g00130.1.am.mk, Zpz_sc02795.1.g00010.1.am.mk, Zpz_sc00171.1.g00210.1.sm.mk, Zpz_sc00116.1.g00160.1.sm.mk, Zpz_sc00053.1.g00520.1.am.mk, Zpz_sc05217.1.g00010.1.sm.mkhc, Zpz_sc01747.1.g00020.1.am.mk, Zpz_sc05452.1.g00020.1.sm.mk, Zpz_sc01080.1.g00060.1.sm.mkhc, Zpz_sc01950.1.g00010.1.sm.mk, Zpz_sc00050.1.g00020.1.es.mkhc, Zpz_sc03775.1.g00030.1.am.mk, Zpz_sc02075.1.g00190.1.sm.mk, Zpz_sc00821.1.g00110.1.sm.mkhc,
Zpz_sc01172.1.g00190.1.am.mkhc, Zpz_sc01482.1.g00090.1.sm.mk, Zpz_sc01311.1.g00090.1.am.mk, Zpz_sc00784.1.g00020.1.sm.mk, Zpz_sc02325.1.g00050.1.am.mkhc, Zpz_sc00868.1.g00140.1.sm.mkhc, Zpz_sc00514.1.g00290.1.am.mk, Zpz_sc00435.1.g00430.1.sm.mkhc, Zpz_sc04120.1.g00040.1.sm.mk, Zpz_sc00020.1.g01140.1.am.mk, Zpz_sc03383.1.g00060.1.am.mk, Zpz_sc00074.1.g00580.1.sm.mkhc, Zpz_sc00104.1.g00170.1.sm.mkhc, Zpz_sc06061.1.g00020.1.am.mk, Zpz_sc01458.1.g00010.1.am.mk, Zpz_sc01432.1.g00010.1.sm.mk, Zpz_sc00951.1.g00240.1.sm.mk, Zpz_sc04309.1.g00010.1.am.mk, Zpz_sc00806.1.g00050.1.am.mkhc, Zpz_sc00009.1.g00350.1.am.mk, Zpz_sc00662.1.g00010.1.am.mk, Zpz_sc00950.1.g00060.1.sm.mkhc, Zpz_sc02867.1.g00010.1.am.mk, Zpz_sc03464.1.g00020.1.am.mk, Zpz_sc02375.1.g00040.1.sm.mkhc,
Zpz_sc00908.1.g00190.1.sm.mkhc, Zpz_sc03103.1.g00030.1.am.mkhc, Zpz_sc00315.1.g00440.1.am.mk, Zpz_sc00855.1.g00130.1.am.mk, Zpz_sc00039.1.g00220.1.sm.mk, Zpz_sc00311.1.g00100.1.am.mk, Zpz_sc02651.1.g00040.1.sm.mkhc, Zpz_sc01869.1.g00020.1.am.mk, Zpz_sc01663.1.g00070.1.sm.mk, Zpz_sc00006.1.g00520.1.es.mkhc, Zpz_sc00201.1.g00060.1.sm.mk, Zpz_sc02159.1.g00090.1.sm.mkhc, Zpz_sc00530.1.g00020.1.am.mk, Zpz_sc01248.1.g00230.1.am.mk, Zpz_sc03496.1.g00080.1.sm.mkhc, Zpz_sc00264.1.g00150.1.sm.mkhc, Zpz_sc00421.1.g00180.1.am.mk, Zpz_sc00354.1.g00030.1.sm.mkhc, Zpz_sc00008.1.g00920.1.am.mk, Zpz_sc00053.1.g00580.1.sm.mk, Zpz_sc02250.1.g00030.1.sm.mkhc, Zpz_sc01031.1.g00010.1.sm.mkhc, Zpz_sc02379.1.g00030.1.am.mkhc, Zpz_sc00875.1.g00170.1.sm.mkhc, Zpz_sc00446.1.g00190.1.am.mk,
Zpz_sc00092.1.g00190.1.am.mk, Zpz_sc01018.1.g00030.1.sm.mk, Zpz_sc00438.1.g00280.1.sm.mk, Zpz_sc05258.1.g00030.1.sm.mk, Zpz_sc01540.1.g00090.1.sm.mkhc, Zpz_sc00064.1.g00420.1.sm.mkhc, Zpz_sc00077.1.g00520.1.am.mkhc, Zpz_sc02144.1.g00010.1.am.mk, Zpz_sc00389.1.g00150.1.am.mk, Zpz_sc00249.1.g00060.1.am.mk, Zpz_sc01757.1.g00030.1.am.mk, Zpz_sc00620.1.g00130.1.am.mkhc, Zpz_sc01339.1.g00030.1.sm.mkhc, Zpz_sc01913.1.g00040.1.sm.mkhc, Zpz_sc01095.1.g00140.1.sm.mk, Zpz_sc01789.1.g00020.1.am.mk, Zpz_sc00050.1.g00010.1.sm.mk, Zpz_sc00007.1.g00450.1.sm.mkhc, Zpz_sc00200.1.g00440.1.sm.mkhc, Zpz_sc01949.1.g00050.1.am.mkhc, Zpz_sc03004.1.g00050.1.sm.mkhc, Zpz_sc02452.1.g00040.1.sm.mkhc, Zpz_sc00824.1.g00060.1.am.mkhc, Zpz_sc03896.1.g00040.1.sm.mkhc, Zpz_sc01818.1.g00060.1.sm.mk,
Zpz_sc00231.1.g00170.1.sm.mk, Zpz_sc02619.1.g00070.1.sm.mkhc, Zpz_sc01257.1.g00030.1.sm.mkhc, Zpz_sc03168.1.g00020.1.am.mk, Zpz_sc04360.1.g00020.1.sm.mkhc, Zpz_sc06035.1.g00020.1.am.mk, Zpz_sc02042.1.g00040.1.am.mk, Zpz_sc03556.1.g00010.1.am.mkhc, Zpz_sc03215.1.g00020.1.am.mk, Zpz_sc01087.1.g00130.1.am.mk, Zpz_sc00379.1.g00200.1.sm.mkhc, Zpz_sc01126.1.g00290.1.am.mk, Zpz_sc03889.1.g00020.1.sm.mk, Zpz_sc05888.1.g00010.1.am.mk, Zpz_sc00206.1.g00370.1.sm.mkhc, Zpz_sc00281.1.g00390.1.am.mk, Zpz_sc00148.1.g00580.1.sm.mkhc, Zpz_sc01134.1.g00190.1.sm.mk, Zpz_sc00581.1.g00040.1.am.mk, Zpz_sc00023.1.g00300.1.sm.mk, Zpz_sc03539.1.g00060.1.am.mkhc, Zpz_sc04672.1.g00040.1.am.mk, Zpz_sc00034.1.g00120.1.am.mkhc, Zpz_sc00906.1.g00110.1.sm.mkhc, Zpz_sc01797.1.g00070.1.am.mk,
Zpz_sc00906.1.g00160.1.am.mk, Zpz_sc00737.1.g00030.1.am.mk, Zpz_sc01502.1.g00200.1.am.mk, Zpz_sc01502.1.g00150.1.am.mk, Zpz_sc00278.1.g00330.1.am.mk, Zpz_sc00973.1.g00020.1.am.mk, Zpz_sc01515.1.g00060.1.am.mk, Zpz_sc03064.1.g00040.1.am.mk, Zpz_sc00036.1.g00820.1.sm.mk, Zpz_sc01681.1.g00140.1.am.mkhc, Zpz_sc00636.1.g00240.1.sm.mkhc, Zpz_sc01638.1.g00040.1.sm.mkhc, Zpz_sc00022.1.g00950.1.sm.mkhc, Zpz_sc00268.1.g00240.1.am.mk, Zpz_sc00854.1.g00170.1.am.mk, Zpz_sc00607.1.g00100.1.am.mk, Zpz_sc02430.1.g00050.1.sm.mk, Zpz_sc02685.1.g00050.1.am.mk, Zpz_sc02912.1.g00090.1.sm.mkhc, Zpz_sc00340.1.g00090.1.am.mk, Zpz_sc03854.1.g00020.1.sm.mkhc, Zpz_sc00067.1.g00110.1.am.mk, Zpz_sc00092.1.g00470.1.am.mkhc, Zpz_sc00050.1.g00970.1.sm.mkhc, Zpz_sc00314.1.g00180.1.am.mk,
Zpz_sc00712.1.g00090.1.sm.mk, Zpz_sc00016.1.g00950.1.sm.mkhc, Zpz_sc01553.1.g00020.1.am.mk, Zpz_sc00134.1.g00170.1.am.mk, Zpz_sc01556.1.g00150.1.am.mk, Zpz_sc01098.1.g00070.1.sm.mk, Zpz_sc01150.1.g00140.1.am.mk, Zpz_sc00598.1.g00070.1.am.mk, Zpz_sc02598.1.g00080.1.sm.mkhc, Zpz_sc01941.1.g00020.1.sm.mk, Zpz_sc02052.1.g00060.1.am.mk, Zpz_sc00876.1.g00190.1.am.mk, Zpz_sc00230.1.g00120.1.am.mk, Zpz_sc00090.1.g00690.1.am.mk, Zpz_sc05095.1.g00030.1.sm.mkhc, Zpz_sc00286.1.g00100.1.am.mk, Zpz_sc04254.1.g00010.1.am.mk, Zpz_sc02075.1.g00050.1.sm.mkhc, Zpz_sc01776.1.g00080.1.am.mk, Zpz_sc00048.1.g00630.1.sm.mk, Zpz_sc00829.1.g00070.1.am.mk, Zpz_sc00381.1.g00110.1.am.mk, Zpz_sc06106.1.g00010.1.am.mk, Zpz_sc00817.1.g00210.1.am.mk, Zpz_sc00730.1.g00110.1.am.mk,
Zpz_sc01192.1.g00030.1.sm.mkhc, Zpz_sc01089.1.g00150.1.am.mk, Zpz_sc02443.1.g00050.1.sm.mkhc, Zpz_sc01408.1.g00080.1.am.mk, Zpz_sc02156.1.g00160.1.sm.mk, Zpz_sc00832.1.g00060.1.am.mk, Zpz_sc00484.1.g00090.1.am.mk, Zpz_sc00162.1.g00200.1.am.mk, Zpz_sc02968.1.g00030.1.am.mk, Zpz_sc02764.1.g00060.1.am.mk, Zpz_sc00253.1.g00160.1.am.mk, Zpz_sc03922.1.g00040.1.am.mkhc, Zpz_sc00220.1.g00200.1.sm.mk, Zpz_sc01987.1.g00060.1.sm.mkhc, Zpz_sc02789.1.g00050.1.sm.mk, Zpz_sc00387.1.g00150.1.am.mk, Zpz_sc00213.1.g00100.1.sm.mkhc, Zpz_sc03412.1.g00010.1.am.mk, Zpz_sc01402.1.g00150.1.am.mk, Zpz_sc00004.1.g01380.1.sm.mk, Zpz_sc00659.1.g00150.1.sm.mkhc, Zpz_sc00003.1.g01890.1.sm.mk, Zpz_sc01884.1.g00150.1.sm.mk, Zpz_sc03970.1.g00050.1.sm.mkhc, Zpz_sc01962.1.g00020.1.sm.mkhc,
Zpz_sc01337.1.g00120.1.am.mk, Zpz_sc04637.1.g00030.1.sm.mk, Zpz_sc03836.1.g00050.1.am.mk, Zpz_sc00563.1.g00230.1.sm.mkhc, Zpz_sc00015.1.g00420.1.am.mk, Zpz_sc01809.1.g00070.1.am.mk, Zpz_sc01253.1.g00190.1.sm.mkhc, Zpz_sc00140.1.g00460.1.sm.mk, Zpz_sc03981.1.g00020.1.sm.mk, Zpz_sc02358.1.g00050.1.sm.mk, Zpz_sc01663.1.g00150.1.sm.mkhc, Zpz_sc01413.1.g00100.1.sm.mk, Zpz_sc01772.1.g00040.1.sm.mkhc, Zpz_sc00873.1.g00100.1.sm.mk, Zpz_sc00101.1.g00060.1.am.mk, Zpz_sc02096.1.g00040.1.am.mk, Zpz_sc02567.1.g00030.1.sm.mkhc, Zpz_sc02104.1.g00050.1.sm.mkhc, Zpz_sc01042.1.g00180.1.am.mk, Zpz_sc00232.1.g00400.1.am.mk, Zpz_sc02558.1.g00020.1.am.mk, Zpz_sc00008.1.g00360.1.am.mk, Zpz_sc00576.1.g00160.1.sm.mkhc, Zpz_sc01410.1.g00010.1.sm.mkhc, Zpz_sc00019.1.g00320.1.am.mk,
Zpz_sc03726.1.g00020.1.am.mk, Zpz_sc00314.1.g00210.1.am.mk, Zpz_sc00793.1.g00100.1.sm.mk, Zpz_sc02597.1.g00060.1.am.mk, Zpz_sc01996.1.g00140.1.am.mk, Zpz_sc00045.1.g00490.1.am.mk, Zpz_sc00196.1.g00480.1.sm.mk, Zpz_sc00574.1.g00040.1.am.mk, Zpz_sc01594.1.g00070.1.sm.mkhc, Zpz_sc01218.1.g00250.1.es.mkhc, Zpz_sc00007.1.g01690.1.am.mk, Zpz_sc00241.1.g00010.1.am.mk, Zpz_sc00107.1.g00660.1.sm.mk, Zpz_sc00021.1.g00010.1.sm.mk, Zpz_sc01262.1.g00060.1.am.mk, Zpz_sc03582.1.g00090.1.am.mk, Zpz_sc02009.1.g00090.1.sm.mk, Zpz_sc03261.1.g00030.1.am.mk, Zpz_sc02633.1.g00100.1.sm.mkhc, Zpz_sc00345.1.g00060.1.am.mk, Zpz_sc03402.1.g00080.1.am.mk, Zpz_sc00309.1.g00420.1.es.mkhc, Zpz_sc01843.1.g00050.1.sm.mkhc, Zpz_sc01045.1.g00260.1.am.mk, Zpz_sc02671.1.g00060.1.am.mk,
Zpz_sc00246.1.g00340.1.sm.mkhc, Zpz_sc02954.1.g00080.1.am.mk, Zpz_sc00047.1.g00020.1.am.mkhc, Zpz_sc00416.1.g00120.1.am.mk, Zpz_sc02319.1.g00080.1.am.mk, Zpz_sc00930.1.g00160.1.am.mk, Zpz_sc04314.1.g00040.1.am.mk, Zpz_sc00107.1.g00210.1.sm.mkhc, Zpz_sc01860.1.g00130.1.am.mk, Zpz_sc02428.1.g00050.1.am.mk, Zpz_sc00240.1.g00100.1.sm.mkhc, Zpz_sc01170.1.g00140.1.am.mk, Zpz_sc02656.1.g00040.1.sm.mk, Zpz_sc00721.1.g00100.1.am.mk, Zpz_sc00995.1.g00040.1.am.mk, Zpz_sc03539.1.g00070.1.sm.mkhc, Zpz_sc00008.1.g01130.1.am.mk, Zpz_sc00175.1.g00640.1.am.mk, Zpz_sc00381.1.g00380.1.am.mk, Zpz_sc01604.1.g00020.1.am.mk, Zpz_sc01148.1.g00060.1.sm.mk, Zpz_sc00887.1.g00060.1.am.mkhc, Zpz_sc00001.1.g03310.1.am.mk, Zpz_sc00546.1.g00180.1.sm.mkhc, Zpz_sc01600.1.g00040.1.am.mk,
Zpz_sc00001.1.g00100.1.am.mkhc, Zpz_sc00003.1.g01700.1.sm.mk, Zpz_sc00861.1.g00030.1.sm.mk, Zpz_sc00435.1.g00380.1.sm.mkhc, Zpz_sc06486.1.g00020.1.sm.mk, Zpz_sc00379.1.g00160.1.sm.mkhc, Zpz_sc00168.1.g00450.1.am.mk, Zpz_sc00836.1.g00110.1.sm.mk, Zpz_sc04423.1.g00010.1.am.mk, Zpz_sc01225.1.g00050.1.am.mk, Zpz_sc10250.1.g00010.1.am.mk, Zpz_sc06100.1.g00020.1.sm.mkhc, Zpz_sc02317.1.g00030.1.sm.mk, Zpz_sc00030.1.g00670.1.am.mk, Zpz_sc04055.1.g00020.1.am.mk, Zpz_sc01682.1.g00070.1.am.mk, Zpz_sc00209.1.g00270.1.sm.mk, Zpz_sc03603.1.g00050.1.sm.mkhc, Zpz_sc00461.1.g00190.1.am.mk, Zpz_sc06200.1.g00020.1.sm.mkhc, Zpz_sc01149.1.g00140.1.sm.mkhc, Zpz_sc01020.1.g00060.1.sm.mkhc, Zpz_sc02442.1.g00010.1.am.mk, Zpz_sc00966.1.g00100.1.sm.mk, Zpz_sc00545.1.g00090.1.sm.mk,
Zpz_sc00964.1.g00230.1.sm.mkhc, Zpz_sc03081.1.g00020.1.am.mk, Zpz_sc00667.1.g00040.1.sm.mk, Zpz_sc00740.1.g00200.1.sm.mk, Zpz_sc02628.1.g00010.1.sm.mkhc, Zpz_sc00067.1.g00270.1.sm.mk, Zpz_sc01034.1.g00200.1.sm.mkhc, Zpz_sc04033.1.g00020.1.am.mk, Zpz_sc00582.1.g00030.1.am.mk, Zpz_sc00933.1.g00190.1.am.mk, Zpz_sc00035.1.g00060.1.am.mk, Zpz_sc00227.1.g00470.1.am.mk, Zpz_sc00472.1.g00450.1.sm.mkhc, Zpz_sc00175.1.g00020.1.es.mkhc, Zpz_sc01405.1.g00070.1.sm.mkhc, Zpz_sc00124.1.g00660.1.sm.mkhc, Zpz_sc03781.1.g00020.1.sm.mk, Zpz_sc00903.1.g00110.1.am.mk, Zpz_sc00281.1.g00240.1.am.mk, Zpz_sc00127.1.g00330.1.sm.mk, Zpz_sc01821.1.g00190.1.am.mk, Zpz_sc00060.1.g00050.1.sm.mkhc, Zpz_sc00432.1.g00040.1.sm.mk, Zpz_sc00130.1.g00030.1.sm.mkhc, Zpz_sc00209.1.g00260.1.sm.mkhc,
Zpz_sc00184.1.g00130.1.sm.mk, Zpz_sc00509.1.g00290.1.sm.mkhc, Zpz_sc00591.1.g00030.1.sm.mk, Zpz_sc07369.1.g00010.1.sm.mkhc, Zpz_sc00627.1.g00030.1.am.mk, Zpz_sc01612.1.g00210.1.sm.mkhc, Zpz_sc00001.1.g00760.1.sm.mkhc, Zpz_sc02666.1.g00080.1.sm.mkhc, Zpz_sc01798.1.g00020.1.sm.mk, Zpz_sc00998.1.g00280.1.am.mk, Zpz_sc00594.1.g00020.1.sm.mkhc, Zpz_sc00940.1.g00080.1.sm.mkhc, Zpz_sc02651.1.g00070.1.sm.mkhc, Zpz_sc01336.1.g00070.1.sm.mk, Zpz_sc00859.1.g00240.1.sm.mk, Zpz_sc06556.1.g00020.1.sm.mk, Zpz_sc01803.1.g00060.1.sm.mkhc, Zpz_sc00820.1.g00060.1.am.mk, Zpz_sc03458.1.g00010.1.am.mk, Zpz_sc00899.1.g00140.1.sm.mkhc, Zpz_sc01894.1.g00030.1.sm.mk, Zpz_sc01118.1.g00110.1.am.mkhc, Zpz_sc02489.1.g00080.1.am.mk, Zpz_sc01468.1.g00020.1.am.mk, Zpz_sc02258.1.g00030.1.am.mk,
Zpz_sc01392.1.g00060.1.sm.mkhc, Zpz_sc00830.1.g00090.1.am.mk, Zpz_sc00673.1.g00200.1.am.mk, Zpz_sc00912.1.g00210.1.sm.mkhc, Zpz_sc01343.1.g00080.1.sm.mk, Zpz_sc00071.1.g00170.1.am.mk, Zpz_sc00433.1.g00030.1.sm.mkhc, Zpz_sc01749.1.g00050.1.sm.mk, Zpz_sc01860.1.g00140.1.am.mk, Zpz_sc01989.1.g00030.1.es.mkhc, Zpz_sc00235.1.g00130.1.am.mk, Zpz_sc01645.1.g00110.1.sm.mk, Zpz_sc02259.1.g00100.1.sm.mk, Zpz_sc00334.1.g00180.1.am.mk, Zpz_sc00498.1.g00090.1.am.mk, Zpz_sc02009.1.g00110.1.sm.mkhc, Zpz_sc00063.1.g00170.1.am.mkhc, Zpz_sc00272.1.g00220.1.sm.mkhc, Zpz_sc01296.1.g00140.1.sm.mkhc, Zpz_sc00046.1.g00270.1.sm.mkhc, Zpz_sc00929.1.g00090.1.sm.mkhc, Zpz_sc02207.1.g00050.1.sm.mkhc, Zpz_sc04239.1.g00020.1.am.mk, Zpz_sc01611.1.g00140.1.am.mk, Zpz_sc03922.1.g00030.1.am.mk,
Zpz_sc05425.1.g00030.1.sm.mk, Zpz_sc00652.1.g00340.1.am.mk, Zpz_sc01327.1.g00040.1.am.mk, Zpz_sc04163.1.g00060.1.sm.mk, Zpz_sc00375.1.g00180.1.am.mk, Zpz_sc00424.1.g00140.1.am.mk, Zpz_sc00892.1.g00170.1.sm.mkhc, Zpz_sc00035.1.g00550.1.sm.mk, Zpz_sc01142.1.g00160.1.sm.mkhc, Zpz_sc02409.1.g00090.1.sm.mkhc, Zpz_sc02905.1.g00040.1.sm.mk, Zpz_sc00472.1.g00360.1.am.mkhc, Zpz_sc01070.1.g00200.1.am.mk, Zpz_sc01071.1.g00060.1.sm.mk, Zpz_sc00292.1.g00180.1.sm.mkhc, Zpz_sc06616.1.g00010.1.am.mk, Zpz_sc00580.1.g00260.1.sm.mkhc, Zpz_sc00389.1.g00160.1.sm.mkhc, Zpz_sc00062.1.g00500.1.sm.mkhc, Zpz_sc00344.1.g00420.1.sm.mkhc, Zpz_sc00336.1.g00020.1.am.mk, Zpz_sc01071.1.g00120.1.sm.mkhc, Zpz_sc00103.1.g00050.1.sm.mkhc, Zpz_sc00780.1.g00130.1.sm.mkhc, Zpz_sc03377.1.g00020.1.sm.mk,
Zpz_sc00259.1.g00070.1.am.mk, Zpz_sc00181.1.g00180.1.sm.mk, Zpz_sc01270.1.g00030.1.sm.mkhc, Zpz_sc01033.1.g00010.1.am.mk, Zpz_sc00408.1.g00020.1.am.mk, Zpz_sc00177.1.g00120.1.sm.mkhc, Zpz_sc00318.1.g00050.1.sm.mk, Zpz_sc05735.1.g00010.1.am.mk, Zpz_sc01458.1.g00080.1.am.mk, Zpz_sc02790.1.g00070.1.sm.mk, Zpz_sc05634.1.g00010.1.am.mkhc, Zpz_sc00047.1.g00480.1.am.mk, Zpz_sc02564.1.g00030.1.am.mk, Zpz_sc00262.1.g00120.1.am.mk, Zpz_sc00886.1.g00070.1.am.mk, Zpz_sc00315.1.g00360.1.sm.mk, Zpz_sc00053.1.g00110.1.sm.mk, Zpz_sc00013.1.g01440.1.sm.mk, Zpz_sc02247.1.g00040.1.sm.mkhc, Zpz_sc00675.1.g00130.1.am.mk, Zpz_sc00539.1.g00030.1.am.mk, Zpz_sc02763.1.g00040.1.sm.mk, Zpz_sc01418.1.g00090.1.am.mk, Zpz_sc01147.1.g00150.1.am.mk, Zpz_sc03680.1.g00020.1.sm.mk,
Zpz_sc00281.1.g00590.1.am.mk, Zpz_sc00811.1.g00110.1.sm.mk, Zpz_sc00306.1.g00340.1.am.mk, Zpz_sc02897.1.g00020.1.sm.mkhc, Zpz_sc00357.1.g00010.1.am.mkhc, Zpz_sc03644.1.g00020.1.sm.mk, Zpz_sc02495.1.g00090.1.am.mk, Zpz_sc00203.1.g00020.1.am.mk, Zpz_sc01292.1.g00100.1.am.mk, Zpz_sc00094.1.g00040.1.sm.mk, Zpz_sc00834.1.g00120.1.sm.mk, Zpz_sc02210.1.g00070.1.sm.mkhc, Zpz_sc00273.1.g00160.1.es.mkhc, Zpz_sc00108.1.g00230.1.sm.mkhc, Zpz_sc01041.1.g00200.1.am.mk, Zpz_sc00142.1.g00060.1.sm.mkhc, Zpz_sc00865.1.g00030.1.am.mkhc, Zpz_sc00314.1.g00490.1.sm.mk, Zpz_sc00031.1.g00870.1.es.mkhc, Zpz_sc02455.1.g00040.1.sm.mk, Zpz_sc03289.1.g00010.1.am.mk, Zpz_sc01275.1.g00150.1.am.mk, Zpz_sc01314.1.g00080.1.sm.mk, Zpz_sc00933.1.g00070.1.sm.mkhc, Zpz_sc00086.1.g00270.1.sm.mkhc,
Zpz_sc02358.1.g00060.1.sm.mk, Zpz_sc00153.1.g00200.1.sm.mk, Zpz_sc01161.1.g00200.1.sm.mkhc, Zpz_sc00853.1.g00030.1.am.mk, Zpz_sc00293.1.g00200.1.am.mk, Zpz_sc00285.1.g00060.1.sm.mk, Zpz_sc00944.1.g00050.1.sm.mk, Zpz_sc00517.1.g00390.1.sm.mkhc, Zpz_sc00310.1.g00330.1.sm.mk, Zpz_sc02529.1.g00030.1.am.mk, Zpz_sc02484.1.g00010.1.am.mk, Zpz_sc00253.1.g00220.1.am.mk, Zpz_sc00897.1.g00150.1.sm.mkhc, Zpz_sc02131.1.g00120.1.sm.mk, Zpz_sc01413.1.g00020.1.sm.mk, Zpz_sc00255.1.g00240.1.am.mk, Zpz_sc02097.1.g00010.1.sm.mkhc, Zpz_sc00150.1.g00390.1.am.mk, Zpz_sc01064.1.g00220.1.sm.mk, Zpz_sc05140.1.g00030.1.am.mkhc, Zpz_sc00802.1.g00280.1.sm.mk, Zpz_sc00282.1.g00090.1.am.mkhc, Zpz_sc00047.1.g00140.1.am.mkhc, Zpz_sc02570.1.g00010.1.am.mk, Zpz_sc00235.1.g00170.1.am.mk,
Zpz_sc03220.1.g00040.1.am.mk, Zpz_sc03342.1.g00010.1.sm.mk, Zpz_sc02558.1.g00060.1.sm.mk, Zpz_sc00177.1.g00190.1.am.mk, Zpz_sc00288.1.g00250.1.am.mkhc, Zpz_sc00262.1.g00150.1.am.mk, Zpz_sc00169.1.g00280.1.am.mkhc, Zpz_sc05311.1.g00020.1.sm.mk, Zpz_sc00029.1.g00380.1.am.mkhc, Zpz_sc00278.1.g00420.1.sm.mkhc, Zpz_sc00068.1.g00350.1.am.mkhc, Zpz_sc00496.1.g00190.1.am.mk, Zpz_sc01104.1.g00120.1.sm.mkhc, Zpz_sc00948.1.g00070.1.sm.mk, Zpz_sc03284.1.g00010.1.sm.mk, Zpz_sc00406.1.g00250.1.sm.mk, Zpz_sc05477.1.g00010.1.am.mk, Zpz_sc00670.1.g00260.1.sm.mkhc, Zpz_sc00027.1.g00570.1.sm.mkhc, Zpz_sc02001.1.g00080.1.am.mk, Zpz_sc01304.1.g00080.1.am.mk, Zpz_sc02833.1.g00060.1.am.mk, Zpz_sc00527.1.g00440.1.am.mk, Zpz_sc02130.1.g00030.1.sm.mkhc, Zpz_sc00696.1.g00080.1.am.mk,
Zpz_sc00687.1.g00150.1.sm.mkhc, Zpz_sc00348.1.g00160.1.sm.mk, Zpz_sc00512.1.g00200.1.am.mk, Zpz_sc00035.1.g00310.1.sm.mk, Zpz_sc02827.1.g00060.1.am.mk, Zpz_sc01402.1.g00130.1.am.mk, Zpz_sc00522.1.g00320.1.sm.mkhc, Zpz_sc02247.1.g00060.1.am.mk, Zpz_sc02236.1.g00090.1.am.mk, Zpz_sc00844.1.g00240.1.sm.mkhc, Zpz_sc02629.1.g00050.1.sm.mk, Zpz_sc01268.1.g00060.1.sm.mk, Zpz_sc02370.1.g00010.1.am.mk, Zpz_sc05565.1.g00010.1.sm.mk, Zpz_sc00241.1.g00250.1.sm.mkhc, Zpz_sc01692.1.g00090.1.es.mkhc, Zpz_sc01647.1.g00040.1.sm.mkhc, Zpz_sc03117.1.g00030.1.sm.mkhc, Zpz_sc00435.1.g00400.1.sm.mkhc, Zpz_sc00085.1.g00070.1.sm.mk, Zpz_sc00127.1.g00480.1.sm.mkhc, Zpz_sc02460.1.g00120.1.sm.mkhc, Zpz_sc00557.1.g00040.1.sm.mk, Zpz_sc02623.1.g00030.1.sm.mkhc, Zpz_sc00257.1.g00220.1.sm.mk,
Zpz_sc00774.1.g00270.1.am.mk, Zpz_sc00993.1.g00090.1.sm.mk, Zpz_sc02032.1.g00180.1.am.mkhc, Zpz_sc01192.1.g00130.1.am.mkhc, Zpz_sc02694.1.g00090.1.am.mk, Zpz_sc00352.1.g00020.1.am.mk, Zpz_sc01904.1.g00040.1.am.mk, Zpz_sc01573.1.g00010.1.am.mk, Zpz_sc00316.1.g00390.1.am.mk, Zpz_sc02044.1.g00070.1.am.mk, Zpz_sc01489.1.g00020.1.am.mk, Zpz_sc04801.1.g00010.1.am.mk, Zpz_sc00121.1.g00280.1.am.mk, Zpz_sc01026.1.g00220.1.sm.mkhc, Zpz_sc00398.1.g00260.1.sm.mk, Zpz_sc00978.1.g00070.1.am.mkhc, Zpz_sc02427.1.g00050.1.sm.mk, Zpz_sc00523.1.g00080.1.sm.mkhc, Zpz_sc00064.1.g00470.1.sm.mkhc, Zpz_sc01138.1.g00010.1.sm.mkhc, Zpz_sc00543.1.g00130.1.am.mk, Zpz_sc00291.1.g00230.1.sm.mk, Zpz_sc00221.1.g00320.1.am.mk, Zpz_sc03908.1.g00030.1.sm.mkhc, Zpz_sc01470.1.g00100.1.am.mk,
Zpz_sc01492.1.g00110.1.am.mk, Zpz_sc00654.1.g00010.1.am.mk, Zpz_sc03287.1.g00020.1.am.mkhc, Zpz_sc00350.1.g00050.1.sm.mk, Zpz_sc00616.1.g00090.1.am.mk, Zpz_sc00954.1.g00020.1.am.mk, Zpz_sc00948.1.g00050.1.sm.mkhc, Zpz_sc00237.1.g00260.1.am.mk, Zpz_sc01323.1.g00040.1.am.mk, Zpz_sc00458.1.g00090.1.am.mk, Zpz_sc00235.1.g00180.1.am.mk, Zpz_sc00140.1.g00020.1.am.mk, Zpz_sc02647.1.g00130.1.sm.mkhc, Zpz_sc00812.1.g00220.1.sm.mk, Zpz_sc02818.1.g00040.1.am.mk, Zpz_sc02782.1.g00040.1.sm.mk, Zpz_sc06241.1.g00020.1.am.mk, Zpz_sc01415.1.g00100.1.am.mk, Zpz_sc01248.1.g00110.1.am.mk, Zpz_sc07941.1.g00010.1.sm.mk, Zpz_sc03910.1.g00040.1.am.mk, Zpz_sc02535.1.g00010.1.sm.mkhc, Zpz_sc00610.1.g00100.1.sm.mk, Zpz_sc00281.1.g00350.1.sm.mkhc, Zpz_sc02084.1.g00020.1.am.mk,
Zpz_sc00026.1.g00020.1.am.mkhc, Zpz_sc00814.1.g00150.1.sm.mkhc, Zpz_sc00830.1.g00100.1.sm.mk, Zpz_sc01630.1.g00160.1.sm.mkhc, Zpz_sc02147.1.g00050.1.am.mk, Zpz_sc00195.1.g00240.1.sm.mkhc, Zpz_sc01216.1.g00130.1.am.mkhc, Zpz_sc00218.1.g00050.1.am.mk, Zpz_sc00004.1.g00540.1.am.mk, Zpz_sc00702.1.g00180.1.sm.mk, Zpz_sc00496.1.g00020.1.sm.mkhc, Zpz_sc01312.1.g00060.1.sm.mk, Zpz_sc01106.1.g00060.1.am.mk, Zpz_sc02048.1.g00100.1.sm.mkhc, Zpz_sc00001.1.g00080.1.am.mk, Zpz_sc02456.1.g00110.1.am.mk, Zpz_sc00466.1.g00310.1.am.mk, Zpz_sc00412.1.g00220.1.am.mk, Zpz_sc00498.1.g00050.1.am.mk, Zpz_sc02099.1.g00090.1.am.mk, Zpz_sc01019.1.g00110.1.sm.mkhc, Zpz_sc00292.1.g00160.1.sm.mkhc, Zpz_sc00021.1.g00420.1.am.mk, Zpz_sc00134.1.g00510.1.sm.mk, Zpz_sc01072.1.g00150.1.sm.mk,
Zpz_sc02909.1.g00040.1.am.mk, Zpz_sc01028.1.g00110.1.sm.mkhc, Zpz_sc10118.1.g00010.1.am.mk, Zpz_sc02665.1.g00010.1.am.mk, Zpz_sc00327.1.g00180.1.sm.mkhc, Zpz_sc00150.1.g00470.1.am.mk, Zpz_sc00263.1.g00140.1.am.mk, Zpz_sc00389.1.g00220.1.sm.mkhc, Zpz_sc00068.1.g00380.1.sm.mkhc, Zpz_sc00528.1.g00130.1.sm.mk, Zpz_sc02388.1.g00040.1.sm.mk, Zpz_sc02695.1.g00020.1.am.mk, Zpz_sc00485.1.g00270.1.sm.mkhc, Zpz_sc00951.1.g00050.1.sm.mkhc, Zpz_sc00422.1.g00270.1.es.mkhc, Zpz_sc01479.1.g00210.1.am.mk, Zpz_sc04168.1.g00020.1.am.mkhc, Zpz_sc00237.1.g00650.1.sm.mkhc, Zpz_sc00022.1.g00390.1.am.mkhc, Zpz_sc04124.1.g00040.1.am.mk, Zpz_sc04094.1.g00020.1.sm.mk, Zpz_sc02658.1.g00060.1.sm.mkhc, Zpz_sc01857.1.g00150.1.am.mk, Zpz_sc00529.1.g00190.1.sm.mkhc, Zpz_sc00543.1.g00330.1.sm.mk,
Zpz_sc01437.1.g00200.1.sm.mkhc, Zpz_sc02386.1.g00010.1.sm.mkhc, Zpz_sc01264.1.g00220.1.am.mk, Zpz_sc03037.1.g00030.1.sm.mk, Zpz_sc00153.1.g00160.1.sm.mk, Zpz_sc01039.1.g00150.1.sm.mk, Zpz_sc01539.1.g00080.1.am.mk, Zpz_sc05044.1.g00020.1.am.mk, Zpz_sc01039.1.g00020.1.sm.mkhc, Zpz_sc00865.1.g00250.1.sm.mkhc, Zpz_sc01146.1.g00090.1.sm.mkhc, Zpz_sc01012.1.g00030.1.sm.mkhc, Zpz_sc02001.1.g00030.1.am.mkhc, Zpz_sc00805.1.g00080.1.sm.mk, Zpz_sc00083.1.g00140.1.sm.mkhc, Zpz_sc00418.1.g00170.1.sm.mk, Zpz_sc00004.1.g01790.1.sm.mkhc, Zpz_sc03791.1.g00010.1.sm.mk, Zpz_sc00092.1.g00440.1.am.mk, Zpz_sc02458.1.g00070.1.sm.mk, Zpz_sc00259.1.g00010.1.am.mk, Zpz_sc00995.1.g00070.1.sm.mkhc, Zpz_sc00158.1.g00130.1.sm.mk, Zpz_sc01527.1.g00050.1.sm.mk, Zpz_sc00856.1.g00030.1.am.mk,
Zpz_sc00206.1.g00380.1.am.mk, Zpz_sc00245.1.g00340.1.sm.mk, Zpz_sc02019.1.g00060.1.am.mk, Zpz_sc00733.1.g00110.1.sm.mkhc, Zpz_sc00295.1.g00060.1.sm.mk, Zpz_sc03826.1.g00030.1.sm.mk, Zpz_sc01205.1.g00190.1.am.mk, Zpz_sc02932.1.g00150.1.am.mk, Zpz_sc03918.1.g00050.1.sm.mk, Zpz_sc01032.1.g00270.1.am.mk, Zpz_sc02228.1.g00030.1.sm.mkhc, Zpz_sc01107.1.g00200.1.am.mk, Zpz_sc05485.1.g00010.1.sm.mk, Zpz_sc00260.1.g00020.1.sm.mkhc, Zpz_sc00328.1.g00150.1.am.mk, Zpz_sc04304.1.g00010.1.am.mk, Zpz_sc01689.1.g00190.1.am.mk, Zpz_sc02095.1.g00140.1.sm.mkhc, Zpz_sc04297.1.g00020.1.am.mk, Zpz_sc00468.1.g00210.1.sm.mk, Zpz_sc00678.1.g00040.1.am.mk, Zpz_sc00448.1.g00140.1.am.mk, Zpz_sc04208.1.g00030.1.sm.mkhc, Zpz_sc01133.1.g00010.1.am.mkhc, Zpz_sc00484.1.g00130.1.sm.mkhc,
Zpz_sc00930.1.g00260.1.sm.mk, Zpz_sc01446.1.g00100.1.sm.mkhc, Zpz_sc00871.1.g00010.1.am.mk, Zpz_sc01357.1.g00040.1.am.mk, Zpz_sc00301.1.g00330.1.sm.mkhc, Zpz_sc00221.1.g00100.1.am.mkhc, Zpz_sc01162.1.g00020.1.sm.mkhc, Zpz_sc00161.1.g00550.1.am.mk, Zpz_sc00011.1.g00710.1.am.mk, Zpz_sc01318.1.g00100.1.sm.mkhc, Zpz_sc00062.1.g00140.1.am.mk, Zpz_sc02331.1.g00070.1.sm.mkhc, Zpz_sc00369.1.g00120.1.sm.mkhc, Zpz_sc00257.1.g00350.1.sm.mkhc, Zpz_sc01470.1.g00130.1.sm.mk, Zpz_sc02676.1.g00110.1.sm.mkhc, Zpz_sc01685.1.g00020.1.sm.mk, Zpz_sc01020.1.g00080.1.am.mk, Zpz_sc05825.1.g00010.1.am.mk, Zpz_sc01502.1.g00130.1.am.mk, Zpz_sc00140.1.g00580.1.sm.mkhc, Zpz_sc01127.1.g00060.1.am.mk, Zpz_sc02116.1.g00060.1.sm.mkhc, Zpz_sc00690.1.g00080.1.am.mk, Zpz_sc03840.1.g00030.1.am.mk,
Zpz_sc00558.1.g00050.1.sm.mk, Zpz_sc01828.1.g00130.1.am.mkhc, Zpz_sc00665.1.g00110.1.am.mk, Zpz_sc00187.1.g00670.1.sm.mkhc, Zpz_sc00057.1.g00340.1.am.mkhc, Zpz_sc00368.1.g00240.1.sm.mkhc, Zpz_sc00358.1.g00090.1.sm.mkhc, Zpz_sc01092.1.g00200.1.sm.mkhc, Zpz_sc00314.1.g00400.1.es.mkhc, Zpz_sc01727.1.g00180.1.sm.mk, Zpz_sc04644.1.g00030.1.sm.mk, Zpz_sc00210.1.g00210.1.sm.mkhc, Zpz_sc02900.1.g00050.1.sm.mk, Zpz_sc00665.1.g00230.1.am.mk, Zpz_sc00010.1.g00390.1.am.mk, Zpz_sc04267.1.g00070.1.sm.mk, Zpz_sc00661.1.g00030.1.sm.mkhc, Zpz_sc00124.1.g00050.1.sm.mkhc, Zpz_sc05545.1.g00010.1.sm.mk, Zpz_sc00150.1.g00040.1.am.mk, Zpz_sc02702.1.g00030.1.am.mkhc, Zpz_sc02317.1.g00190.1.am.mk, Zpz_sc02679.1.g00040.1.am.mk, Zpz_sc04921.1.g00010.1.sm.mk, Zpz_sc00274.1.g00040.1.sm.mkhc
